# Protein modification > phosphorylation > TKL protein kinase superfamily > RLCK-VII receptor-like protein kinase families > receptor-like protein kinase (RLCK-VIIa)

Organism: Amborella trichopoda
Source: MapMan bin assignment (PLAZA 5.0)

Genes assigned to this bin (18):
- ATR0559G090
- ATR0559G189
- ATR0564G519
- ATR0582G209
- ATR0582G293
- ATR0594G091
- ATR0598G248
- ATR0626G218
- ATR0680G040
- ATR0697G080
- ATR0736G108
- ATR0752G150
- ATR0807G029
- ATR0807G225
- ATR0829G076
- ATR1096G101
- ATR1120G206
- ATR1127G156

Identifier: 18.4.1.37.1
Parent bin: Protein modification > phosphorylation > TKL protein kinase superfamily > RLCK-VII receptor-like protein kinase families
